Organism: Volvox africanus. Proteins placed by automatic annotation (unreviewed entries).

Member: 5-amino-6-(D-ribitylamino)uracil--L-tyrosine 4-hydroxyphenyl transferase (EC 2.5.1.147); 7,8-didemethyl-8-hydroxy-5-deazariboflavin synthase (EC 4.3.1.32). Genes: Vafri_5325 (A0A8J4EWY0)
  5-amino-6-(D-ribitylamino)uracil + L-tyrosine + S-adenosyl-L-methionine = 5-amino-5-(4-hydroxybenzyl)-6-(D-ribitylimino)-5,6-dihydrouracil + 2-iminoacetate + 5'-deoxyadenosine + L-methionine + H(+) [RHEA:55200]
  5-amino-5-(4-hydroxybenzyl)-6-(D-ribitylimino)-5,6-dihydrouracil + S-adenosyl-L-methionine = 7,8-didemethyl-8-hydroxy-5-deazariboflavin + 5'-deoxyadenosine + L-methionine + NH4(+) + H(+) [RHEA:55204]

Pathway: coenzyme F0 biosynthesis (cofactor biosynthesis) in Volvox africanus.
